Organism: Pseudomonas taiwanensis. Proteins placed by automatic annotation (unreviewed entries).

Sub-pathway: glycine from L-serine
Step 1 of 1: glycine hydroxymethyltransferase (EC 2.1.2.1). Genes: glyA (ICN73_03085, A0A7L9GHV3), glyA (ICN73_04910, A0A7L9GIH1)
  (6R)-5,10-methylene-5,6,7,8-tetrahydrofolate + glycine + H2O = (6S)-5,6,7,8-tetrahydrofolate + L-serine [RHEA:15481]

Pathway: glycine biosynthesis (amino-acid biosynthesis) in Pseudomonas taiwanensis.
